L-valine biosynthesis in Tautonia plasticadhaerens

Class: Amino-acid biosynthesis. Proteins placed by automatic annotation (unreviewed entries).

Sub-pathway: L-valine from pyruvate
Step 1 of 4: acetolactate synthase (EC 2.2.1.6). Genes: ilvH (ElP_29980, A0A518H2M0)
  2 pyruvate + H(+) = (2S)-2-acetolactate + CO2 [RHEA:25249]
Step 2 of 4: ketol-acid reductoisomerase (NADP(+)) (EC 1.1.1.86); ketol-acid reductoisomerase [NAD(P)(+)] (EC 1.1.1.383). Genes: ilvC (ElP_30030, A0A518H2M5)
  (2R)-2,3-dihydroxy-3-methylbutanoate + NADP(+) = (2S)-2-acetolactate + NADPH + H(+) [RHEA:22068]
  (2R,3R)-2,3-dihydroxy-3-methylpentanoate + NADP(+) = (S)-2-ethyl-2-hydroxy-3-oxobutanoate + NADPH + H(+) [RHEA:13493]
Step 3 of 4: dihydroxy-acid dehydratase (EC 4.2.1.9). Genes: ilvD_1 (ElP_49490, A0A518H8D3)
  (2R,3R)-2,3-dihydroxy-3-methylpentanoate = (S)-3-methyl-2-oxopentanoate + H2O [RHEA:27694]
  (2R)-2,3-dihydroxy-3-methylbutanoate = 3-methyl-2-oxobutanoate + H2O [RHEA:24809]
Step 4 of 4: branched-chain-amino-acid transaminase (EC 2.6.1.42). Genes: ilvE_3 (ElP_12680, A0A518GXT1)
  L-leucine + 2-oxoglutarate = 4-methyl-2-oxopentanoate + L-glutamate [RHEA:18321]
  L-valine + 2-oxoglutarate = 3-methyl-2-oxobutanoate + L-glutamate [RHEA:24813]
  L-isoleucine + 2-oxoglutarate = (S)-3-methyl-2-oxopentanoate + L-glutamate [RHEA:24801]
